Organism: Pseudaminobacter soli (ex Li et al. 2025). Proteins placed by automatic annotation (unreviewed entries).

Member: D-alanine--D-alanine ligase (EC 6.3.2.4). Genes: ddl (C7I85_08485, A0A2P7SIK2), ddl (C7I85_00645, A0A2P7SMJ1)
  2 D-alanine + ATP = D-alanyl-D-alanine + ADP + phosphate + H(+) [RHEA:11224]
Member: UDP-N-acetylmuramate dehydrogenase (EC 1.3.1.98). Genes: murB (C7I85_00640, A0A2P7SMK5)
  UDP-N-acetyl-alpha-D-muramate + NADP(+) = UDP-N-acetyl-3-O-(1-carboxyvinyl)-alpha-D-glucosamine + NADPH + H(+) [RHEA:12248]
Member: glutamate racemase (EC 5.1.1.3). Genes: murI (C7I85_15000, A0A2P7SBE8)
  L-glutamate = D-glutamate [RHEA:12813]
Member: UDP-N-acetylmuramoyl-L-alanine--D-glutamate ligase (EC 6.3.2.9). Genes: murD (C7I85_00620, A0A2P7SMJ2)
  UDP-N-acetyl-alpha-D-muramoyl-L-alanine + D-glutamate + ATP = UDP-N-acetyl-alpha-D-muramoyl-L-alanyl-D-glutamate + ADP + phosphate + H(+) [RHEA:16429]
Member: UDP-N-acetylglucosamine 1-carboxyvinyltransferase (EC 2.5.1.7). Genes: murA (C7I85_20860, A0A2P7S5T2), murA (C7I85_14740, A0A2P7SD19)
  phosphoenolpyruvate + UDP-N-acetyl-alpha-D-glucosamine = UDP-N-acetyl-3-O-(1-carboxyvinyl)-alpha-D-glucosamine + phosphate [RHEA:18681]
Member: UDP-N-acetylmuramate--L-alanine ligase (EC 6.3.2.8). Genes: murC (C7I85_00635, A0A2P7SMG4)
  UDP-N-acetyl-alpha-D-muramate + L-alanine + ATP = UDP-N-acetyl-alpha-D-muramoyl-L-alanine + ADP + phosphate + H(+) [RHEA:23372]
Member: UDP-N-acetylmuramoyl-L-alanyl-D-glutamate--2,6-diaminopimelate ligase (EC 6.3.2.13). Genes: murE (C7I85_00605, A0A2P7SME6)
  UDP-N-acetyl-alpha-D-muramoyl-L-alanyl-D-glutamate + meso-2,6-diaminopimelate + ATP = UDP-N-acetyl-alpha-D-muramoyl-L-alanyl-gamma-D-glutamyl-meso-2,6-diaminopimelate + ADP + phosphate + H(+) [RHEA:23676]
Member: peptidoglycan glycosyltransferase (EC 2.4.99.28). Genes: C7I85_26425 (A0A2P7RZN3), C7I85_09770 (A0A2P7SGP4), mtgA (C7I85_08255, A0A2P7SIX2), pbpC (C7I85_00310, A0A2P7SMB2), C7I85_02965 (A0A2P7SNM3)
  [GlcNAc-(1->4)-Mur2Ac(oyl-L-Ala-gamma-D-Glu-L-Lys-D-Ala-D-Ala)](n)-di-trans,octa-cis-undecaprenyl diphosphate + beta-D-GlcNAc-(1->4)-Mur2Ac(oyl-L-Ala-gamma-D-Glu-L-Lys-D-Ala-D-Ala)-di-trans,octa-cis-undecaprenyl diphosphate = [GlcNAc-(1->4)-Mur2Ac(oyl-L-Ala-gamma-D-Glu-L-Lys-D-Ala-D-Ala)](n+1)-di-trans,octa-cis-undecaprenyl diphosphate + di-trans,octa-cis-undecaprenyl diphosphate + H(+) [RHEA:23708]
Member: UDP-N-acetylmuramoyl-tripeptide--D-alanyl-D-alanine ligase (EC 6.3.2.10). Genes: murF (C7I85_00610, A0A2P7SMM5)
  D-alanyl-D-alanine + UDP-N-acetyl-alpha-D-muramoyl-L-alanyl-gamma-D-glutamyl-meso-2,6-diaminopimelate + ATP = UDP-N-acetyl-alpha-D-muramoyl-L-alanyl-gamma-D-glutamyl-meso-2,6-diaminopimeloyl-D-alanyl-D-alanine + ADP + phosphate + H(+) [RHEA:28374]
Member: phospho-N-acetylmuramoyl-pentapeptide-transferase (EC 2.7.8.13). Genes: mraY (C7I85_00615, A0A2P7SMG6)
  UDP-N-acetyl-alpha-D-muramoyl-L-alanyl-gamma-D-glutamyl-meso-2,6-diaminopimeloyl-D-alanyl-D-alanine + di-trans,octa-cis-undecaprenyl phosphate = di-trans,octa-cis-undecaprenyl diphospho-N-acetyl-alpha-D-muramoyl-L-alanyl-D-glutamyl-meso-2,6-diaminopimeloyl-D-alanyl-D-alanine + UMP [RHEA:28386]
Member: undecaprenyldiphospho-muramoylpentapeptide beta-N-acetylglucosaminyltransferase (EC 2.4.1.227). Genes: murG (C7I85_00630, A0A2P7SMS1)
  di-trans,octa-cis-undecaprenyl diphospho-N-acetyl-alpha-D-muramoyl-L-alanyl-D-glutamyl-meso-2,6-diaminopimeloyl-D-alanyl-D-alanine + UDP-N-acetyl-alpha-D-glucosamine = di-trans,octa-cis-undecaprenyl diphospho-[N-acetyl-alpha-D-glucosaminyl-(1->4)]-N-acetyl-alpha-D-muramoyl-L-alanyl-D-glutamyl-meso-2,6-diaminopimeloyl-D-alanyl-D-alanine + UDP + H(+) [RHEA:31227]
Other members. Genes: C7I85_27040 (A0A2P7RXH4), C7I85_26845 (A0A2P7RXW1), C7I85_22050 (A0A2P7S588), C7I85_20360 (A0A2P7S6W6), C7I85_20365 (A0A2P7S788), C7I85_18495 (A0A2P7S971), C7I85_17510 (A0A2P7SA77), C7I85_16160 (A0A2P7SBK5), C7I85_09905 (A0A2P7SFV2), C7I85_10970 (A0A2P7SGC3), C7I85_07920 (A0A2P7SIC1), mviN (C7I85_07950, A0A2P7SIC5), C7I85_04405 (A0A2P7SKF5), C7I85_05855 (A0A2P7SL51), C7I85_02090 (A0A2P7SN73), C7I85_01745 (A0A2P7SN82), C7I85_03575 (A0A2P7SNZ0), C7I85_01895 (A0A2P7SPE2)

Pathway: peptidoglycan biosynthesis (cell wall biogenesis) in Pseudaminobacter soli (ex Li et al. 2025).
